Protein biosynthesis > ribosome biogenesis > large ribosomal subunit (LSU) > LSU proteome > component RPL36
Eucalyptus grandis, MapMan bin assignment (PLAZA 5.0)

Identifier: 17.1.2.1.37
Parent bin: Protein biosynthesis > ribosome biogenesis > large ribosomal subunit (LSU) > LSU proteome

Genes assigned to this bin (2):
- LOC104424428 (60S ribosomal protein L36-2)
- LOC104448679 (60S ribosomal protein L36-2)
